Interleukin-1 (IL-1) structural pathway
Organism: Canis familiaris. WikiPathways WP2637.
This pathway was inferred from Homo sapiens pathway WP2637.gpml (WP2637_r137817) with a 94.0% conversion rate.
Classified as: signaling pathway; interleukin-1 signaling pathway

IL-1 signaling pathway reconstructed by combining related pathways and information from the literature. This detailed map of IL-1 signaling presents the protein-protein interactions and the resulting cellular events. The colored nodes represent proteins having experimentally identified 3D structures and the white nodes are the proteins without 3D structures. The edges represent protein-protein interactions (straight/dashed arrows relate to available/unavailable 3D structures of proteins) or associations leading to cellular events such as cell cycle or gene expression (dashed arrows beginning with circular heads).


Pathway published in doi:10.1371/journal.pcbi.1003470.g002.

Proteins on this pathway have targeted assays available via the CPTAC Assay Portal.

Steps of the pathway (the order is not curated; it follows the arrows of the diagram):
1. TAB1 -- MAP3K7 (PMID 22307082)
2. MAP3K7 -- TAB2
3. MAP3K7 leads to MAP3K14
4. TAB2 -- TAB3
5. MAP3K14 leads to CHUK
6. CHUK -- TANK
7. CHUK leads to IKBKB
8. TANK -- IKBKB
9. IKBKB leads to MAP3K8
10. MAP3K8 leads to MAPKp38beta (MAPK11)
11. MAP3K8 leads to MAPK14
12. MAP3K8 leads to (MAPK8, MAPK9, MAPK10)
13. MAP3K8 leads to (ERK1, MAPK1)
14. MAP3K8 leads to MKK2 (MAP2K2)
15. MAPKp38beta (MAPK11) leads to MAPKAPK2
16. MAPKp38beta (MAPK11) leads to RPS6KA5
17. MAPKp38beta (MAPK11) leads to ATF2
18. MAPKp38beta (MAPK11) leads to ELK1
19. MAPKp38beta (MAPK11) leads to MBP
20. MAPKp38beta (MAPK11) leads to MKNK1
21. MAPKAPK2 leads to SAFB
22. RPS6KA5 leads to CREB341
23. RPS6KA5 leads to Histone H3
24. CREB341 leads to [Modification] [nucleus]
25. Histone H3 leads to [cyclinD1 etc.] [nucleus]
26. ATF2 leads to [Modification] [nucleus]
27. MKNK1 leads to eIF-4E (LOC119866572)
28. eIF-4E (LOC119866572) leads to [Translation]
29. MAPK14 leads to MAPKAPK2
30. MAPK14 leads to RPS6KA5
31. MAPK14 leads to ATF2
32. MAPK14 leads to ELK1
33. MAPK14 leads to MBP
34. MAPK14 leads to MKNK1
35. (MAPK8, MAPK9, MAPK10) leads to ATF2
36. (MAPK8, MAPK9, MAPK10) leads to ELK1
37. (MAPK8, MAPK9, MAPK10) leads to MAPK9
38. (MAPK8, MAPK9, MAPK10) leads to FOS
39. MAPK9 -- FOS
40. MAPK9 leads to [B-defensin2 etc] [nucleus]
41. FOS leads to [B-defensin2 etc] [nucleus]
42. (ERK1, MAPK1) leads to RPS6KA5
43. (ERK1, MAPK1) leads to ATF2
44. (ERK1, MAPK1) leads to ELK1
45. (ERK1, MAPK1) leads to MBP
46. (ERK1, MAPK1) leads to MKNK1
47. (ERK1, MAPK1) leads to FOS
48. (ERK1, MAPK1) leads to MYC
49. (ERK1, MAPK1) leads to MKNK2
50. MYC leads to [Cell Cycle] [nucleus]
51. MKK2 (MAP2K2) leads to (ERK1, MAPK1)
52. IL1A leads to IL1R1
53. IL1A leads to IL1RAP
54. IL1R1 leads to IRAK1
55. IL1R1 leads to MYD88
56. IL1R1 leads to TOLLIP
57. IL1R1 -- IL1RAP
58. IRAK1 -- IRAK2
59. IRAK2 -- TRAF6
60. TRAF6 leads to MAP3K3
61. TRAF6 leads to MAP3K1
62. TRAF6 leads to (MAP3K7, TAB1, TAB2, TAB3)
63. TRAF6 -- TOLLIP
64. TRAF6 leads to IRF7
65. MAP3K3 leads to MAP2K3
66. MAP3K3 leads to MAP2K6
67. MAP3K3 leads to MAP2K4
68. MAP3K3 leads to MAP2K7
69. MAP2K3 leads to MAPKp38beta (MAPK11)
70. MAP2K3 leads to MAPK14
71. MAP2K6 leads to MAPKp38beta (MAPK11)
72. MAP2K6 leads to MAPK14
73. MAP2K4 leads to MAPKp38beta (MAPK11)
74. MAP2K4 leads to MAPK14
75. MAP2K4 leads to (MAPK8, MAPK9, MAPK10)
76. MAP2K7 leads to (MAPK8, MAPK9, MAPK10)
77. MAP3K1 leads to MAP2K3
78. MAP3K1 leads to MAP2K6
79. MAP3K1 leads to MAP2K4
80. MAP3K1 leads to MAP2K7
81. MAP3K1 leads to MAP2K1
82. MAP3K1 leads to CHUK
83. MAP2K1 leads to (ERK1, MAPK1)
84. IRF7 leads to [IFNalpha/beta] [nucleus]
85. MYD88 -- IRAK1
86. MYD88 -- IRAK2
87. MYD88 -- TRAF6
88. MYD88 -- IRAK4
89. MYD88 leads to IRF7
90. IRAK4 -- IRAK2
91. IRAK4 -- TRAF6
92. IL1RAP leads to IRAK1
93. IL1RAP leads to MYD88
94. IL1RAP leads to TOLLIP
95. (CHUK, TANK, IKBKB) leads to NFKB1
96. (CHUK, TANK, IKBKB) leads to NFKBIA
97. (CHUK, TANK, IKBKB) leads to NFKBIB
98. (CHUK, TANK, IKBKB) leads to (NF-kappaB p50, RELA)
99. NFKB1 leads to MAP3K8
100. NFKBIA leads to (NF-kappaB p50, RELA)
101. (NF-kappaB p50, RELA) leads to [IL1,8,6, TNFa, IFNg, COX2, iNOS] [nucleus]
102. NFKBIB leads to (NF-kappaB p50, RELA)
103. NF-kappaB p50 -- RELA

Gene products (49): IL1A, MYD88, MAP3K8, MAP3K1, ELK1, CHUK, IRAK4, NFKBIA, IRAK1, IRF7, MAP3K7, NFKB1, RPS6KA5, TRAF6, TOLLIP, MAPK8, IRAK2, ERK1, IL1R1, MAP2K3, SAFB, RELA, MAP3K14, MAPKAPK2, TAB1, MAP3K3, MAPK11, MBP, IL1RAP, TAB2, TAB3, MAP2K6, MAP2K4, MAP2K7, MAP2K1, MAP2K2, TANK, IKBKB, MAPK14, MAPK9, MAPK10, MAPK1, NFKBIB, ATF2, MKNK1, FOS, MYC, MKNK2, LOC119866572

Linked pathways: Translation; Modification; cyclinD1 etc.; IL1,8,6, TNFa, IFNg, COX2, iNOS; B-defensin2 etc; IFNalpha/beta; Cell Cycle
References:
- Acuner Ozbabacan SE et al. (2014) The Structural Pathway of Interleukin 1 (IL-1) Initiated Signaling Reveals Mechanisms of Oncogenic Mutations and SNPs in Inflammation and Cancer. PLoS Comput Biol. PMID 24550720
- Pathak S et al. (2012) O-GlcNAcylation of TAB1 modulates TAK1-mediated cytokine release. EMBO J. PMID 22307082
- Pizarro TT et al. (2007) Cloning IL-1 and the birth of a new era in cytokine biology. J Immunol. PMID 17442919
- Dunn E et al. (2001) Annotating genes with potential roles in the immune system: six new members of the IL-1 family. Trends Immunol. PMID 11574261
- Martinon F et al. (2009) The inflammasomes: guardians of the body. Annu Rev Immunol. PMID 19302040
- Sims JE et al. (2001) A new nomenclature for IL-1-family genes. Trends Immunol. PMID 11574262
- Lawson C et al. (2007) Increased expression of interleukin-1 receptor type 1 in active endometriotic lesions. Reproduction. PMID 17244752
- Chang L et al. (2001) Mammalian MAP kinase signalling cascades. Nature. PMID 11242034